Organism: Roseinatronobacter ekhonensis. Proteins placed by automatic annotation (unreviewed entries).

Member. Genes: npt (ROE7235_01011, A0A3B0M5B1)
  apo-[aryl-carrier protein] + CoA = holo-[aryl-carrier protein] + adenosine 3',5'-bisphosphate + H(+) [RHEA:48404]
  apo-[peptidyl-carrier protein] + CoA = holo-[peptidyl-carrier protein] + adenosine 3',5'-bisphosphate + H(+) [RHEA:46228]

Pathway: enterobactin biosynthesis (siderophore biosynthesis) in Roseinatronobacter ekhonensis.
